Other types of O-glycan biosynthesis - Streptomyces glycanivorans
KEGG pathway sgly00514
Organism: Streptomyces glycanivorans (Prokaryotes > Bacteria > Actinomycetota > Streptomyces)
The steps and any description are KEGG's general ones. This genome's genes are matched to them by orthology.
Only part of this genome's gene assignments is listed here.
Class: Metabolism > Glycan biosynthesis and metabolism

O-linked glycosylation is the attachment of monosaccharides to the hydroxyl groups of amino acids, mostly serine and threonine, and is found in eukaryotes, archaea and bacteria. O-glycans exhibit diverse types of modifications where the innermost monosaccharide is N-acetylgalactosamine (map00512), mannose in mammals (map00515), and others (this map) including N-acetylglucosamine, fucose, glucose, galactose, mannose in yeast and arabinose in plants.

Reactions:
* Dolichyl phosphate D-mannose + [Protein]-L-serine <=> Dolichyl phosphate + G13027 (R07620, EC 2.4.1.109). Catalysed by dolichyl-phosphate-mannose-protein mannosyltransferase: P8A20_21075.
